One subsystem of Minicystis-rosea (paromita98/RECONSTRUCTION-OF-GENOME-SCALE-METABOLIC-MODEL), a genome-scale metabolic model of Minicystis rosea: 21 reactions and 11 genes.

- Pyruvate + NAD + CoA -> CO2 + NADH + Acetyl-CoA in the cytosol. pyruvate:NAD+ 2-oxidoreductase (CoA-acetylating) (EC 1.8.1.4, 1.6.4.3), encoded by NZ_CP016211_1_260773_261744 or NZ_CP016211_1_13415728_13414364 or NZ_CP016211_1_261760_263154 or NZ_CP016211_1_9926938_9928335.
- NAD + Glycine + Tetrahydrofolate -> CO2 + NH3 + NADH + 5-10-Methylenetetrahydrofolate in the cytosol. glycine synthase (EC 1.4.4.2), encoded by (NZ_CP016211_1_10402094_10403542 and NZ_CP016211_1_8333443_8334771) or NZ_CP016211_1_13415728_13414364 or NZ_CP016211_1_8331425_8332510 or NZ_CP016211_1_9926938_9928335.
- NAD + Dihydrolipoamide <-> H+ + NADH + Lipoamide in the cytosol. Dihydrolipoamide:NAD+ oxidoreductase (EC 1.8.1.4, 1.6.4.3), encoded by NZ_CP016211_1_13415728_13414364 or NZ_CP016211_1_9926938_9928335.
- H+ + 3-Methyl-2-oxobutanoate + Lipoamide -> CO2 + S-(2-Methylpropionyl)-dihydrolipoamide in the cytosol. 3-methyl-2-oxobutanoate:[dihydrolipoyllysine-residue (2-methylpropanoyl)transferase] lipoyllysine 2-oxidoreductase (decarboxylating, acceptor-2-methylpropanoylating) (EC 1.2.4.4, 1.2.4.3), encoded by NZ_CP016211_1_259446_260399 and (NZ_CP016211_1_260773_261744 or NZ_CP016211_1_3403558_3402611).
- Isobutyryl-CoA + Dihydrolipoamide <-> CoA + S-(2-Methylpropionyl)-dihydrolipoamide in the cytosol. 2-methylpropanoyl-CoA:enzyme N6-(dihydrolipoyl)lysine S-(2-methylpropanoyl)transferase (EC 2.3.1.168), encoded by NZ_CP016211_1_261751_263157.
- Lipoamide + 2-Methyl-1-hydroxypropyl-TPP <-> TPP + S-(2-Methylpropionyl)-dihydrolipoamide in the cytosol. rxn07431 (EC 1.2.4.4, 1.2.4.3), encoded by NZ_CP016211_1_259446_260399 and (NZ_CP016211_1_260773_261744 or NZ_CP016211_1_3403558_3402611).
- H+ + TPP + 3-Methyl-2-oxobutanoate -> CO2 + 2-Methyl-1-hydroxypropyl-TPP in the cytosol. rxn07430 (EC 1.2.4.4, 1.2.4.3), encoded by NZ_CP016211_1_259446_260399 and (NZ_CP016211_1_260773_261744 or NZ_CP016211_1_3403558_3402611).
- H+ + TPP + 4MOP -> CO2 + 3-Methyl-1-hydroxybutyl-TPP in the cytosol. rxn07432 (EC 1.2.4.4, 1.2.4.3), encoded by NZ_CP016211_1_259446_260399 and (NZ_CP016211_1_260773_261744 or NZ_CP016211_1_3403558_3402611).
- Lipoamide + 3-Methyl-1-hydroxybutyl-TPP <-> TPP + S-(3-Methylbutanoyl)-dihydrolipoamide-E in the cytosol. rxn07433 (EC 1.2.4.4, 1.2.4.3), encoded by NZ_CP016211_1_259446_260399 and (NZ_CP016211_1_260773_261744 or NZ_CP016211_1_3403558_3402611).
- H+ + TPP + 3MOP -> CO2 + 2-Methyl-1-hydroxybutyl-TPP in the cytosol. rxn07434 (EC 1.2.4.4, 1.2.4.3), encoded by NZ_CP016211_1_259446_260399 and (NZ_CP016211_1_260773_261744 or NZ_CP016211_1_3403558_3402611).
- Lipoamide + 2-Methyl-1-hydroxybutyl-TPP <-> TPP + S-(2-Methylbutanoyl)-dihydrolipoamide-E in the cytosol. rxn07435 (EC 1.2.4.4, 1.2.4.3), encoded by NZ_CP016211_1_259446_260399 and (NZ_CP016211_1_260773_261744 or NZ_CP016211_1_3403558_3402611).
- Dihydrolipoamide + 2-Methylbutyryl-CoA <-> CoA + S-(2-Methylbutanoyl)-dihydrolipoamide-E in the cytosol. (S)-2-methylbutanoyl-CoA:enzyme N6-(dihydrolipoyl)lysine S-(2-methylbutanoyl)transferase (EC 2.3.1.168), encoded by NZ_CP016211_1_261751_263157.
- Isovaleryl-CoA + Dihydrolipoamide <-> CoA + S-(3-Methylbutanoyl)-dihydrolipoamide-E in the cytosol. 3-methylbutanoyl-CoA:enzyme N6-(dihydrolipoyl)lysine S-(3-methylbutanoyl)transferase (EC 2.3.1.168), encoded by NZ_CP016211_1_261751_263157.
- H+ + 4MOP + Lipoamide -> CO2 + S-(3-Methylbutanoyl)-dihydrolipoamide-E in the cytosol. 4-methyl-2-oxopentanoate:[dihydrolipoyllysine-residue (2-methylpropanoyl)transferase] lipoyllysine 2-oxidoreductase (decarboxylating, acceptor-2-methylpropanoylating) (EC 1.2.4.4, 1.2.4.3), encoded by NZ_CP016211_1_259446_260399 and (NZ_CP016211_1_260773_261744 or NZ_CP016211_1_3403558_3402611).
- H+ + Lipoamide + 3MOP -> CO2 + S-(2-Methylbutanoyl)-dihydrolipoamide-E in the cytosol. (S)-3-Methyl-2-oxopentanoate:[dihydrolipoyllysine-residue (2-methylpropanoyl)transferase] lipoyllysine 2-oxidoreductase (decarboxylating, acceptor-2-methylpropanoylating) (EC 1.2.4.4, 1.2.4.3), encoded by NZ_CP016211_1_259446_260399 and (NZ_CP016211_1_260773_261744 or NZ_CP016211_1_3403558_3402611).
- H+ + NAD + CoA + 2-Oxoadipate -> CO2 + NADH + Glutaryl-CoA in the cytosol. 2-oxoadipate dehydrogenase complex (EC 1.2.4.2), encoded by NZ_CP016211_1_420341_417498 or NZ_CP016211_1_13415728_13414364 or NZ_CP016211_1_9926938_9928335.
- Dihydrolipoamide + 2-Methylbutyryl-CoA <-> CoA + S-(2-Methylbutanoyl)-dihydrolipoamide in the cytosol. branched chain alpha-keto acid dehydrogenase E2 subunit (din3) (EC 2.3.1.168), encoded by NZ_CP016211_1_261751_263157.
- Isovaleryl-CoA + Dihydrolipoamide <-> CoA + S-(3-Methylbutanoyl)-dihydrolipoamide in the cytosol. branched chain alpha-keto acid dehydrogenase E2 subunit (din3) (EC 2.3.1.168), encoded by NZ_CP016211_1_261751_263157.
- NAD + Dihydrolipolprotein <-> H+ + NADH + Lipoylprotein in the cytosol. dihydrolipoylprotein:NAD+ oxidoreductase (EC 1.8.1.4, 1.6.4.3), encoded by NZ_CP016211_1_13415728_13414364 or NZ_CP016211_1_9926938_9928335.
- NAD + 2-Oxoglutarate + CoA -> CO2 + NADH + Succinyl-CoA in the cytosol. 2-Oxoglutarate dehydrogenase complex (EC 1.2.4.2), encoded by NZ_CP016211_1_420341_417498 or NZ_CP016211_1_13415728_13414364 or NZ_CP016211_1_9926938_9928335.
- NAD + Dihydrolipoamide-E <-> H+ + NADH + Enzyme N6-(lipoyl)lysine in the cytosol. enzyme N6-(dihydrolipoyl)lysine:NAD+ oxidoreductase (EC 1.8.1.4, 1.6.4.3), encoded by NZ_CP016211_1_13415728_13414364 or NZ_CP016211_1_9926938_9928335.

Genes: NZ_CP016211_1_260773_261744, NZ_CP016211_1_13415728_13414364, NZ_CP016211_1_261760_263154, NZ_CP016211_1_9926938_9928335, NZ_CP016211_1_10402094_10403542, NZ_CP016211_1_8333443_8334771, NZ_CP016211_1_8331425_8332510, NZ_CP016211_1_259446_260399, NZ_CP016211_1_3403558_3402611, NZ_CP016211_1_420341_417498, NZ_CP016211_1_261751_263157

Subsystem: 2-oxoisovalerate decarboxylation to isobutanoyl-CoA